Protein biosynthesis > organelle machinery > translation initiation > methionyl-tRNA formyltransferase
Beta vulgaris subsp. vulgaris, MapMan bin assignment (MapMan store resource 534)

Identifier: 17.6.3.1
Parent bin: Protein biosynthesis > organelle machinery > translation initiation

Genes assigned to this bin (1):
- bv2_027610_wesy
